# Carbohydrate metabolism > nucleotide sugar biosynthesis > UDP-L-arabinose biosynthesis > UDP-D-xylose 4-epimerase

Organism: Chenopodium quinoa
Source: MapMan bin assignment (MapMan store resource 546)

Genes assigned to this bin (2):
- aur62038456-ra
- aur62042154-ra

Identifier: 3.13.7.1
Parent bin: Carbohydrate metabolism > nucleotide sugar biosynthesis > UDP-L-arabinose biosynthesis
